Acarbose and validamycin biosynthesis - Candidatus Promineifilum breve
KEGG pathway pbf00525
Organism: Candidatus Promineifilum breve (Prokaryotes > Bacteria > Chloroflexota > Promineifilum)
The steps and any description are KEGG's general ones. This genome's genes are matched to them by orthology.
Class: Metabolism > Biosynthesis of other secondary metabolites

[Reactions]
  D-Glucose 1-phosphate => dTDP-glucose. dTTP + D-Glucose 1-phosphate <=> Diphosphate + dTDP-glucose (R02328, EC 2.7.7.24). Catalysed by glucose-1-phosphate thymidylyltransferase: strD (CFX0092_B0413).
  dTDP-glucose => dTDP-4-oxo-6-deoxy-D-glucose. dTDP-glucose <=> dTDP-4-oxo-6-deoxy-D-glucose + H2O (R06513, EC 4.2.1.46). Catalysed by dTDP-glucose 4,6-dehydratase: CFX0092_A0718, novT (CFX0092_A0248).
